Organism: Panicum hallii
Source: MapMan bin assignment (PLAZA 5.0)

Uridylyltransferase (2):
Pahal.5G092200, Pahal.5G092400

Uridylyltransferase (2):
Pahal.1G017300, Pahal.9G313000

MapMan bin: RNA processing > mRNA silencing > miRNA pathway > miRNA uridylation and cytidylation
Identifier: 16.9.2.9
Parent bin: RNA processing > mRNA silencing > miRNA pathway
Child terms with annotated genes: RNA processing > mRNA silencing > miRNA pathway > miRNA uridylation and cytidylation > uridylyltransferase (HESO1) (2); RNA processing > mRNA silencing > miRNA pathway > miRNA uridylation and cytidylation > uridylyltransferase (URT1) (2)
